Organism: Undibacter mobilis. Proteins placed by automatic annotation (unreviewed entries).

Sub-pathway: UDP from UMP (UMPK route)
Step 1 of 1: UMP kinase (EC 2.7.4.22). Genes: pyrH (DXH78_18605, A0A371B1A4)
  UMP + ATP = UDP + ADP [RHEA:24400]

Sub-pathway: CTP from UDP
Step 2 of 2: CTP synthase (glutamine hydrolyzing) (EC 6.3.4.2). Genes: pyrG (DXH78_18440, A0A371B102)
  UTP + L-glutamine + ATP + H2O = CTP + L-glutamate + ADP + phosphate + 2 H(+) [RHEA:26426]
  UTP + NH4(+) + ATP = CTP + ADP + phosphate + 2 H(+) [RHEA:16597]
  L-glutamine + H2O = L-glutamate + NH4(+) [RHEA:15889]

Pathway: CTP biosynthesis via de novo pathway (pyrimidine metabolism) in Undibacter mobilis.
